Purine metabolism - Paenibacillus dendritiformis
KEGG pathway pdy00230
Organism: Paenibacillus dendritiformis (Prokaryotes > Bacteria > Bacilli > Paenibacillus)
Projected from a reference pathway through KEGG orthologs, so not all of it need apply to this organism.
Only part of this genome's gene assignments is listed here.
Class: Metabolism > Nucleotide metabolism

De novo purine biosynthesis, PRPP + glutamine => IMP (module M00048, complete in this genome)
Step 1: 5-Phospho-alpha-D-ribose 1-diphosphate + L-Glutamine => 5-Phosphoribosylamine. 5-Phosphoribosylamine + Diphosphate + L-Glutamate <=> L-Glutamine + 5-Phospho-alpha-D-ribose 1-diphosphate + H2O (R01072, EC 2.4.2.14). Catalysed by amidophosphoribosyltransferase: purF (QJQ58_18455).
Step 2: 5-Phosphoribosylamine => 5'-Phosphoribosylglycinamide. ATP + 5-Phosphoribosylamine + Glycine <=> ADP + Orthophosphate + 5'-Phosphoribosylglycinamide (R04144, EC 6.3.4.13). Catalysed by phosphoribosylamine---glycine ligase: purD (QJQ58_18435).
Step 3: 5'-Phosphoribosylglycinamide => 5'-Phosphoribosyl-N-formylglycinamide. 10-Formyltetrahydrofolate + 5'-Phosphoribosylglycinamide <=> Tetrahydrofolate + 5'-Phosphoribosyl-N-formylglycinamide (R04325, EC 2.1.2.2). Catalysed by phosphoribosylglycinamide formyltransferase 1: purN (QJQ58_18445).
Step 4: 5'-Phosphoribosyl-N-formylglycinamide => 2-(Formamido)-N1-(5'-phosphoribosyl)acetamidine. ATP + 5'-Phosphoribosyl-N-formylglycinamide + L-Glutamine + H2O <=> ADP + Orthophosphate + 2-(Formamido)-N1-(5'-phosphoribosyl)acetamidine + L-Glutamate (R04463, EC 6.3.5.3). Catalysed by phosphoribosylformylglycinamidine synthase subunit PurS: purS (QJQ58_18470); phosphoribosylformylglycinamidine synthase subunit PurQ / glutaminase: purQ (QJQ58_18465); phosphoribosylformylglycinamidine synthase subunit PurL: purL (QJQ58_18460).
Step 5: 2-(Formamido)-N1-(5'-phosphoribosyl)acetamidine => Aminoimidazole ribotide. ATP + 2-(Formamido)-N1-(5'-phosphoribosyl)acetamidine <=> ADP + Orthophosphate + Aminoimidazole ribotide (R04208, EC 6.3.3.1). Catalysed by phosphoribosylformylglycinamidine cyclo-ligase: purM (QJQ58_18450).
Step 6: Aminoimidazole ribotide => 5-Carboxyamino-1-(5-phospho-D-ribosyl)imidazole. ATP + Aminoimidazole ribotide + HCO3- <=> ADP + Orthophosphate + 5-Carboxyamino-1-(5-phospho-D-ribosyl)imidazole (R07404, EC 6.3.4.18). Catalysed by 5-(carboxyamino)imidazole ribonucleotide synthase: purK (QJQ58_18485).
Step 7: 5-Carboxyamino-1-(5-phospho-D-ribosyl)imidazole <=> 1-(5-Phospho-D-ribosyl)-5-amino-4-imidazolecarboxylate (R07405, EC 5.4.99.18). Catalysed by 5-(carboxyamino)imidazole ribonucleotide mutase: purE (QJQ58_18490).
Step 8: 1-(5-Phospho-D-ribosyl)-5-amino-4-imidazolecarboxylate <=> 1-(5'-Phosphoribosyl)-5-amino-4-(N-succinocarboxamide)-imidazole. ATP + 1-(5-Phospho-D-ribosyl)-5-amino-4-imidazolecarboxylate + L-Aspartate <=> ADP + Orthophosphate + 1-(5'-Phosphoribosyl)-5-amino-4-(N-succinocarboxamide)-imidazole (R04591, EC 6.3.2.6). Catalysed by phosphoribosylaminoimidazole-succinocarboxamide synthase: QJQ58_18475.
Step 9: 1-(5'-Phosphoribosyl)-5-amino-4-(N-succinocarboxamide)-imidazole <=> 1-(5'-Phosphoribosyl)-5-amino-4-imidazolecarboxamide. 1-(5'-Phosphoribosyl)-5-amino-4-(N-succinocarboxamide)-imidazole <=> Fumarate + 1-(5'-Phosphoribosyl)-5-amino-4-imidazolecarboxamide (R04559, EC 4.3.2.2). Catalysed by adenylosuccinate lyase: purB (QJQ58_18480).
Step 10: 1-(5'-Phosphoribosyl)-5-amino-4-imidazolecarboxamide => 1-(5'-Phosphoribosyl)-5-formamido-4-imidazolecarboxamide. 10-Formyltetrahydrofolate + 1-(5'-Phosphoribosyl)-5-amino-4-imidazolecarboxamide <=> Tetrahydrofolate + 1-(5'-Phosphoribosyl)-5-formamido-4-imidazolecarboxamide (R04560, EC 2.1.2.3). Catalysed by phosphoribosylaminoimidazolecarboxamide formyltransferase / IMP cyclohydrolase: purH (QJQ58_18440).
Step 11: 1-(5'-Phosphoribosyl)-5-formamido-4-imidazolecarboxamide <=> IMP. IMP + H2O <=> 1-(5'-Phosphoribosyl)-5-formamido-4-imidazolecarboxamide (R01127, EC 3.5.4.10). Catalysed by phosphoribosylaminoimidazolecarboxamide formyltransferase / IMP cyclohydrolase: purH.

Guanine ribonucleotide biosynthesis, IMP => GDP,GTP (module M00050, complete in this genome)
Step 1: IMP => Xanthosine 5'-phosphate. IMP + NAD+ + H2O <=> Xanthosine 5'-phosphate + NADH + H+ (R01130, EC 1.1.1.205). Catalysed by IMP dehydrogenase: guaB (QJQ58_22315).
Step 2: Xanthosine 5'-phosphate => GMP. ATP + Xanthosine 5'-phosphate + Ammonia <=> AMP + Diphosphate + GMP (R01230, EC 6.3.5.2). Catalysed by GMP synthase (glutamine-hydrolysing): guaA (QJQ58_18700). Alternatively: ATP + Xanthosine 5'-phosphate + L-Glutamine + H2O <=> AMP + Diphosphate + GMP + L-Glutamate (R01231, EC 6.3.5.2). Catalysed by GMP synthase (glutamine-hydrolysing): guaA.
Step 3: GMP <=> GDP. ATP + GMP <=> ADP + GDP (R00332, EC 2.7.4.8). Catalysed by guanylate kinase: gmk (QJQ58_12210).
Step 4: GDP <=> GTP. ATP + GDP <=> ADP + GTP (R00330, EC 2.7.4.6). Catalysed by nucleoside-diphosphate kinase: ndk (QJQ58_04190).

Adenine ribonucleotide biosynthesis, IMP => ADP,ATP (module M00049, complete in this genome)
Step 1: IMP => N6-(1,2-Dicarboxyethyl)-AMP. GTP + IMP + L-Aspartate <=> GDP + Orthophosphate + N6-(1,2-Dicarboxyethyl)-AMP (R01135, EC 6.3.4.4). Catalysed by adenylosuccinate synthase: QJQ58_22890.
Step 2: N6-(1,2-Dicarboxyethyl)-AMP => AMP. N6-(1,2-Dicarboxyethyl)-AMP <=> Fumarate + AMP (R01083, EC 4.3.2.2). Catalysed by adenylosuccinate lyase: purB.
Step 3: AMP <=> ADP. ATP + AMP <=> 2 ADP (R00127, EC 2.7.4.3). Catalysed by adenylate kinase: QJQ58_25730.
Step 4: ADP <=> ATP. ATP + NDP <=> ADP + Nucleoside triphosphate (R00331, EC 2.7.4.6). Catalysed by nucleoside-diphosphate kinase: ndk.

Deoxyribonucleotide biosynthesis, ADP/GDP/CDP/UDP => dATP/dGTP/dCTP/dUTP (module M00053, complete in this genome)
Step 1: ADP => dADP. dADP + Thioredoxin disulfide + H2O <=> Thioredoxin + ADP (R02017, EC 1.17.4.1). Catalysed by ribonucleoside-diphosphate reductase alpha chain: QJQ58_02000, nrdE (QJQ58_08960), QJQ58_20660; ribonucleoside-diphosphate reductase beta chain: nrdF (QJQ58_08955), QJQ58_20665.
Step 2: dADP <=> dATP. ATP + dADP <=> ADP + dATP (R01137, EC 2.7.4.6). Catalysed by nucleoside-diphosphate kinase: ndk.
Step 3: New starting compound: GDP => dGDP. dGDP + Thioredoxin disulfide + H2O <=> GDP + Thioredoxin (R02019, EC 1.17.4.1). Catalysed by ribonucleoside-diphosphate reductase alpha chain: QJQ58_02000, nrdE, QJQ58_20660; ribonucleoside-diphosphate reductase beta chain: nrdF, QJQ58_20665.
Step 4: dGDP <=> dGTP. ATP + dGDP <=> ADP + dGTP (R01857, EC 2.7.4.6). Catalysed by nucleoside-diphosphate kinase: ndk.
Step 5: New starting compound: CDP => dCDP. dCDP + Thioredoxin disulfide + H2O <=> Thioredoxin + CDP (R02024, EC 1.17.4.1). Catalysed by ribonucleoside-diphosphate reductase alpha chain: QJQ58_02000, nrdE, QJQ58_20660; ribonucleoside-diphosphate reductase beta chain: nrdF, QJQ58_20665.
Step 6: dCDP => dCTP. ATP + dCDP <=> ADP + dCTP (R02326, EC 2.7.4.6). Catalysed by nucleoside-diphosphate kinase: ndk.
Step 7: New starting compound: UDP => dUDP. dUDP + Thioredoxin disulfide + H2O <=> Thioredoxin + UDP (R02018, EC 1.17.4.1). Catalysed by ribonucleoside-diphosphate reductase alpha chain: QJQ58_02000, nrdE, QJQ58_20660; ribonucleoside-diphosphate reductase beta chain: nrdF, QJQ58_20665.
Step 8: dUDP => dUTP. ATP + dUDP <=> ADP + dUTP (R02331, EC 2.7.4.6). Catalysed by nucleoside-diphosphate kinase: ndk.

Adenine ribonucleotide degradation, AMP => Urate (module M00958, partly present)
Step 1: AMP => IMP. Reaction R00181.
Step 2: IMP => Inosine. IMP + H2O <=> Inosine + Orthophosphate (R01126, EC 3.1.3.5). Catalysed by 5'-nucleotidase: QJQ58_05490; 5'-nucleotidase / UDP-sugar diphosphatase: QJQ58_20670, QJQ58_28470.
Step 3: From the substrate of step 1: AMP => Adenosine. AMP + H2O <=> Adenosine + Orthophosphate (R00183, EC 3.1.3.5). Catalysed by 5'-nucleotidase: QJQ58_05490; 5'-nucleotidase / UDP-sugar diphosphatase: QJQ58_20670, QJQ58_28470.
Step 4: Adenosine => Inosine. Adenosine + H2O <=> Inosine + Ammonia (R01560, EC 3.5.4.4). Catalysed by purine-nucleoside/S-methyl-5'-thioadenosine phosphorylase / adenosine deaminase: pgeF (QJQ58_12645).
Step 5: Inosine <=> Hypoxanthine. Inosine + Orthophosphate <=> Hypoxanthine + alpha-D-Ribose 1-phosphate (R01863, EC 2.4.2.1). Catalysed by purine-nucleoside phosphorylase: QJQ58_03860; purine-nucleoside phosphorylase: deoD (QJQ58_00560), deoD (QJQ58_17895), deoD (QJQ58_28480); purine-nucleoside/S-methyl-5'-thioadenosine phosphorylase / adenosine deaminase: pgeF.
Step 6: Hypoxanthine => Xanthine. Reaction R01768 or R01769.
Step 7: Xanthine => Urate. Reaction R02103 or R02107.

Guanine ribonucleotide degradation, GMP => Urate (module M00959, partly present)
Step 1: GMP => Guanosine. GMP + H2O <=> Guanosine + Orthophosphate (R01227, EC 3.1.3.5). Catalysed by 5'-nucleotidase: QJQ58_05490; 5'-nucleotidase / UDP-sugar diphosphatase: QJQ58_20670, QJQ58_28470.
Step 2: Guanosine <=> Guanine. Guanosine + Orthophosphate <=> Guanine + alpha-D-Ribose 1-phosphate (R02147, EC 2.4.2.1). Catalysed by purine-nucleoside phosphorylase: QJQ58_03860; purine-nucleoside phosphorylase: deoD; purine-nucleoside/S-methyl-5'-thioadenosine phosphorylase / adenosine deaminase: pgeF.
Step 3: Guanine => Xanthine. Guanine + H2O <=> Xanthine + Ammonia (R01676, EC 3.5.4.3). Catalysed by guanine deaminase: QJQ58_22035.
Step 4: Xanthine => Urate. Reaction R02103 or R02107.

Further reactions
- Urate => 5-Hydroxyisourate. Urate + NADH + H+ + Oxygen <=> 5-Hydroxyisourate + NAD+ + H2O (R09514, EC 1.14.13.113). Catalysed by FAD-dependent urate hydroxylase: QJQ58_07240.
- D-Ribose 5-phosphate => 5-Phospho-alpha-D-ribose 1-diphosphate. ATP + D-Ribose 5-phosphate <=> AMP + 5-Phospho-alpha-D-ribose 1-diphosphate (R01049, EC 2.7.6.1). Catalysed by ribose-phosphate pyrophosphokinase: QJQ58_22540.
- 1-(5'-Phosphoribosyl)-5-amino-4-imidazolecarboxamide <=> 5-Amino-4-imidazolecarboxyamide. 1-(5'-Phosphoribosyl)-5-amino-4-imidazolecarboxamide + Diphosphate <=> 5-Amino-4-imidazolecarboxyamide + 5-Phospho-alpha-D-ribose 1-diphosphate (R04378, EC 2.4.2.7). Catalysed by adenine phosphoribosyltransferase: QJQ58_14180.
- Adenine => Hypoxanthine. Adenine + H2O <=> Hypoxanthine + Ammonia (R01244, EC 3.5.4.2). Catalysed by adenine deaminase: QJQ58_18665, ade (QJQ58_19820), QJQ58_27610.
- Hypoxanthine => IMP. IMP + Diphosphate <=> Hypoxanthine + 5-Phospho-alpha-D-ribose 1-diphosphate (R01132, EC 2.4.2.8). Catalysed by hypoxanthine phosphoribosyltransferase: hpt (QJQ58_22430).
- Adenine <=> Deoxyadenosine. Deoxyadenosine + Orthophosphate <=> Adenine + 2-Deoxy-D-ribose 1-phosphate (R02557, EC 2.4.2.1). Catalysed by purine-nucleoside phosphorylase: QJQ58_03860; purine-nucleoside phosphorylase: deoD.
- dAMP <=> dADP. ATP + dAMP <=> ADP + dADP (R01547, EC 2.7.4.3). Catalysed by adenylate kinase: QJQ58_25730.
- dAMP <=> Deoxyadenosine. dAMP + H2O <=> Deoxyadenosine + Orthophosphate (R02088, EC 3.1.3.5, 3.1.3.89). Catalysed by 5'-nucleotidase: QJQ58_05490; 5'-deoxynucleotidase: yfbR (QJQ58_00735); 5'-nucleotidase / UDP-sugar diphosphatase: QJQ58_20670, QJQ58_28470.
- Deoxyinosine <=> Hypoxanthine. Deoxyinosine + Orthophosphate <=> Hypoxanthine + 2-Deoxy-D-ribose 1-phosphate (R02748, EC 2.4.2.1). Catalysed by purine-nucleoside phosphorylase: QJQ58_03860; purine-nucleoside phosphorylase: deoD.
- AMP <=> Adenine. AMP + Diphosphate <=> Adenine + 5-Phospho-alpha-D-ribose 1-diphosphate (R00190, EC 2.4.2.7). Catalysed by adenine phosphoribosyltransferase: QJQ58_14180.
- Adenosine <=> Adenine. Adenosine + Orthophosphate <=> Adenine + alpha-D-Ribose 1-phosphate (R01561, EC 2.4.2.1). Catalysed by purine-nucleoside phosphorylase: QJQ58_03860; purine-nucleoside phosphorylase: deoD; purine-nucleoside/S-methyl-5'-thioadenosine phosphorylase / adenosine deaminase: pgeF.
- Xanthine => Xanthosine 5'-phosphate. Xanthosine 5'-phosphate + Diphosphate <=> Xanthine + 5-Phospho-alpha-D-ribose 1-diphosphate (R02142, EC 2.4.2.22, 2.4.2.8). Catalysed by hypoxanthine phosphoribosyltransferase: hpt; xanthine phosphoribosyltransferase: QJQ58_10860.
- Xanthosine 5'-phosphate => Xanthosine. Xanthosine 5'-phosphate + H2O <=> Xanthosine + Orthophosphate (R02719, EC 3.1.3.5). Catalysed by 5'-nucleotidase: QJQ58_05490; 5'-nucleotidase / UDP-sugar diphosphatase: QJQ58_20670, QJQ58_28470.
- Xanthosine <=> Xanthine. Xanthosine + Orthophosphate <=> Xanthine + alpha-D-Ribose 1-phosphate (R02297, EC 2.4.2.1). Catalysed by purine-nucleoside phosphorylase: QJQ58_03860; purine-nucleoside phosphorylase: deoD.
- Allantoate => (S)-Ureidoglycine. Allantoate + H2O <=> (S)-Ureidoglycine + Ammonia + CO2 (R02423, EC 3.5.3.9). Catalysed by allantoate deiminase: allC (QJQ58_15860).
- (S)-Ureidoglycine => (S)-Ureidoglycolate. (S)-Ureidoglycine + H2O <=> (S)-Ureidoglycolate + Ammonia (R05554, EC 3.5.3.26). Catalysed by (S)-ureidoglycine aminohydrolase: allE (QJQ58_15850).
- Urea => HCO3- + Ammonia. Urea + 2 H2O <=> HCO3- + 2 Ammonia (R13420, EC 3.5.1.5). Catalysed by urease subunit alpha: ureC (QJQ58_10625); urease subunit beta: QJQ58_10630; urease subunit gamma: QJQ58_10635.
- (S)-Ureidoglycolate => Oxalureate. (S)-Ureidoglycolate + NAD+ <=> Oxalureate + NADH + H+ (R02935, EC 1.1.1.350). Catalysed by ureidoglycolate dehydrogenase (NAD+): allD (QJQ58_15845).
- Oxalureate => Oxamate + Carbamoyl phosphate. Carbamoyl phosphate + Oxamate <=> Orthophosphate + Oxalureate (R02937, EC 2.1.3.5). Catalysed by oxamate carbamoyltransferase subunit AllF: fdrA (QJQ58_02530), fdrA (QJQ58_15840); oxamate carbamoyltransferase subunit AllG: QJQ58_02535.
- Carbamoyl phosphate => HCO3- + Ammonia. ATP + Ammonia + HCO3- <=> ADP + Carbamoyl phosphate + H2O (R00150, EC 2.7.2.2). Catalysed by carbamate kinase: arcC (QJQ58_02545), arcC (QJQ58_10445), arcC (QJQ58_15825).
- (S)-Ureidoglycolate => Oxalureate. (S)-Ureidoglycolate + NADP+ <=> Oxalureate + NADPH + H+ (R02936, EC 1.1.1.154). Catalysed by ureidoglycolate dehydrogenase (NAD+): allD.
- P1,P4-Bis(5'-adenosyl)tetraphosphate => ADP. P1,P4-Bis(5'-adenosyl)tetraphosphate + H2O <=> 2 ADP (R00125, EC 3.6.1.41). Catalysed by bis(5'-nucleosyl)-tetraphosphatase (symmetrical): yqeK (QJQ58_13255).
- ATP => ADP. ATP + H2O <=> ADP + Orthophosphate (R00086, EC 3.6.1.15). Catalysed by nucleoside-triphosphatase: QJQ58_09420.
- ATP => 3',5'-Cyclic AMP. ATP <=> 3',5'-Cyclic AMP + Diphosphate (R00089, EC 4.6.1.1). Catalysed by adenylate cyclase: QJQ58_01245.
- ATP => dATP. ATP + Formate <=> dATP + CO2 + H2O (R11634, EC 1.1.98.6). Catalysed by ribonucleoside-triphosphate reductase (formate): QJQ58_14070.
- Guanine => GMP. GMP + Diphosphate <=> Guanine + 5-Phospho-alpha-D-ribose 1-diphosphate (R01229, EC 2.4.2.22, 2.4.2.8). Catalysed by hypoxanthine phosphoribosyltransferase: hpt; xanthine phosphoribosyltransferase: QJQ58_10860.
- dGTP => dGMP. dGTP + H2O <=> dGMP + Diphosphate (R01855, EC 3.6.1.-). Catalysed by XTP/dITP diphosphohydrolase: QJQ58_14990.
- dGMP <=> Deoxyguanosine. dGMP + H2O <=> Deoxyguanosine + Orthophosphate (R01968, EC 3.1.3.5, 3.1.3.89). Catalysed by 5'-nucleotidase: QJQ58_05490; 5'-deoxynucleotidase: yfbR; 5'-nucleotidase / UDP-sugar diphosphatase: QJQ58_20670, QJQ58_28470.
- dGMP <=> dGDP. ATP + dGMP <=> ADP + dGDP (R02090, EC 2.7.4.8). Catalysed by guanylate kinase: gmk.
- N6-Succino-2-amino-2'-deoxyadenylate => dZMP. N6-Succino-2-amino-2'-deoxyadenylate <=> dZMP + Fumarate (R12851, EC 4.3.2.2). Catalysed by adenylosuccinate lyase: purB.
- dZMP => dZDP. dZMP + ATP <=> dZDP + ADP (R12852, EC 2.7.4.8). Catalysed by guanylate kinase: gmk.
- dZDP => dZTP. dZDP + ATP <=> dZTP + ADP (R12853, EC 2.7.4.6). Catalysed by nucleoside-diphosphate kinase: ndk.
- Deoxyguanosine <=> Guanine. Deoxyguanosine + Orthophosphate <=> Guanine + 2-Deoxy-D-ribose 1-phosphate (R01969, EC 2.4.2.1). Catalysed by purine-nucleoside phosphorylase: QJQ58_03860; purine-nucleoside phosphorylase: deoD.
- GTP => Guanosine 3'-diphosphate 5'-triphosphate. ATP + GTP <=> AMP + Guanosine 3'-diphosphate 5'-triphosphate (R00429, EC 2.7.6.5). Catalysed by GTP diphosphokinase / guanosine-3',5'-bis(diphosphate) 3'-diphosphatase: QJQ58_14170; GTP pyrophosphokinase: QJQ58_01275, QJQ58_02250, QJQ58_20405.
- Guanosine 3',5'-bis(diphosphate) <=> GDP. Guanosine 3',5'-bis(diphosphate) + H2O <=> GDP + Diphosphate (R00336, EC 3.1.7.2). Catalysed by GTP diphosphokinase / guanosine-3',5'-bis(diphosphate) 3'-diphosphatase: QJQ58_14170.
- GTP => 3',5'-Cyclic GMP. GTP <=> 3',5'-Cyclic GMP + Diphosphate (R00434, EC 4.6.1.1). Catalysed by adenylate cyclase: QJQ58_01245.
- GTP => dGTP. GTP + Formate <=> dGTP + CO2 + H2O (R11633, EC 1.1.98.6). Catalysed by ribonucleoside-triphosphate reductase (formate): QJQ58_14070.
- IDP <=> ITP. ATP + IDP <=> ADP + ITP (R00722, EC 2.7.4.6). Catalysed by nucleoside-diphosphate kinase: ndk.
- ITP => IMP. ITP + H2O <=> IMP + Diphosphate (R00720, EC 3.6.1.66). Catalysed by XTP/dITP diphosphohydrolase: QJQ58_14990.
- ADP-ribose => D-Ribose 5-phosphate. ADP-ribose + H2O <=> AMP + D-Ribose 5-phosphate (R01054, EC 3.6.1.13, 3.6.1.-). Catalysed by ADP-ribose diphosphatase: QJQ58_03820.
- alpha-D-Ribose 1-phosphate <=> D-Ribose 5-phosphate (R01057, EC 5.4.2.2, 5.4.2.7). Catalysed by phosphoglucomutase: QJQ58_20505; phosphopentomutase: QJQ58_00570.
- XTP => Xanthosine 5'-phosphate. XTP + H2O <=> Xanthosine 5'-phosphate + Diphosphate (R02720, EC 3.6.1.66). Catalysed by XTP/dITP diphosphohydrolase: QJQ58_14990.
- dIDP <=> dITP. ATP + dIDP <=> ADP + dITP (R03530, EC 2.7.4.6). Catalysed by nucleoside-diphosphate kinase: ndk.
- dITP => 2'-Deoxyinosine 5'-phosphate. dITP + H2O <=> 2'-Deoxyinosine 5'-phosphate + Diphosphate (R03531, EC 3.6.1.66). Catalysed by XTP/dITP diphosphohydrolase: QJQ58_14990.
- 2',3'-Cyclic AMP => 3'-AMP. 2',3'-Cyclic AMP + H2O <=> 3'-AMP (R03537, EC 3.1.4.16). Catalysed by 2',3'-cyclic-nucleotide 2'-phosphodiesterase / 3'-nucleotidase: QJQ58_27660; 2',3'-cyclic-nucleotide 2'-phosphodiesterase: QJQ58_11065.
- 3'-AMP => Adenosine. 3'-AMP + H2O <=> Adenosine + Orthophosphate (R01562, EC 3.1.3.6). Catalysed by 2',3'-cyclic-nucleotide 2'-phosphodiesterase / 3'-nucleotidase: QJQ58_27660.
- 2',3'-Cyclic GMP => Guanosine 3'-phosphate. 2',3'-Cyclic GMP + H2O <=> Guanosine 3'-phosphate (R05135, EC 3.1.4.16). Catalysed by 2',3'-cyclic-nucleotide 2'-phosphodiesterase / 3'-nucleotidase: QJQ58_27660; 2',3'-cyclic-nucleotide 2'-phosphodiesterase: QJQ58_11065.
- Guanosine 3'-phosphate => Guanosine. Guanosine 3'-phosphate + H2O <=> Guanosine + Orthophosphate (R02148, EC 3.1.3.6). Catalysed by 2',3'-cyclic-nucleotide 2'-phosphodiesterase / 3'-nucleotidase: QJQ58_27660.
- Sulfate => Adenylyl sulfate. ATP + Sulfate <=> Diphosphate + Adenylyl sulfate (R00529, EC 2.7.7.4). Catalysed by sulfate adenylyltransferase: sat (QJQ58_25800).
- Adenylyl sulfate => 3'-Phosphoadenylyl sulfate. ATP + Adenylyl sulfate <=> ADP + 3'-Phosphoadenylyl sulfate (R00509, EC 2.7.1.25). Catalysed by adenylylsulfate kinase: cysC (QJQ58_27535).

Modules complete in this genome
- De novo purine biosynthesis, PRPP + glutamine => IMP (M00048)
- Adenine ribonucleotide biosynthesis, IMP => ADP,ATP (M00049)
- Guanine ribonucleotide biosynthesis, IMP => GDP,GTP (M00050)
- Deoxyribonucleotide biosynthesis, ADP/GDP/CDP/UDP => dATP/dGTP/dCTP/dUTP (M00053)
- PRPP biosynthesis, ribose-5P => PRPP (M00005)
